Peptidoglycan biosynthesis in Croceibacter atlanticus HTCC2559

Class: Cell wall biogenesis. Proteins placed by automatic annotation (unreviewed entries).

Member: D-alanine--D-alanine ligase (EC 6.3.2.4). Genes: ddl (CA2559_07996, A3UBF7)
  2 D-alanine + ATP = D-alanyl-D-alanine + ADP + phosphate + H(+) [RHEA:11224]
Member: UDP-N-acetylmuramate dehydrogenase (EC 1.3.1.98). Genes: murB (CA2559_07886, A3UBD5)
  UDP-N-acetyl-alpha-D-muramate + NADP(+) = UDP-N-acetyl-3-O-(1-carboxyvinyl)-alpha-D-glucosamine + NADPH + H(+) [RHEA:12248]
Member: glutamate racemase (EC 5.1.1.3). Genes: murI (CA2559_04380, A3U6U8)
  L-glutamate = D-glutamate [RHEA:12813]
Member: UDP-N-acetylmuramoyl-L-alanine--D-glutamate ligase (EC 6.3.2.9). Genes: murD (CA2559_06530, A3U828)
  UDP-N-acetyl-alpha-D-muramoyl-L-alanine + D-glutamate + ATP = UDP-N-acetyl-alpha-D-muramoyl-L-alanyl-D-glutamate + ADP + phosphate + H(+) [RHEA:16429]
Member: UDP-N-acetylglucosamine 1-carboxyvinyltransferase (EC 2.5.1.7). Genes: murA (CA2559_09593, A3U8Z1)
  phosphoenolpyruvate + UDP-N-acetyl-alpha-D-glucosamine = UDP-N-acetyl-3-O-(1-carboxyvinyl)-alpha-D-glucosamine + phosphate [RHEA:18681]
Member: UDP-N-acetylmuramate--L-alanine ligase (EC 6.3.2.8). Genes: murC (CA2559_06515, A3U825)
  UDP-N-acetyl-alpha-D-muramate + L-alanine + ATP = UDP-N-acetyl-alpha-D-muramoyl-L-alanine + ADP + phosphate + H(+) [RHEA:23372]
Member: UDP-N-acetylmuramoyl-L-alanyl-D-glutamate--2,6-diaminopimelate ligase (EC 6.3.2.13). Genes: murE (CA2559_06540, A3U830)
  UDP-N-acetyl-alpha-D-muramoyl-L-alanyl-D-glutamate + meso-2,6-diaminopimelate + ATP = UDP-N-acetyl-alpha-D-muramoyl-L-alanyl-gamma-D-glutamyl-meso-2,6-diaminopimelate + ADP + phosphate + H(+) [RHEA:23676]
Member: peptidoglycan glycosyltransferase (EC 2.4.99.28). Genes: mtgA (CA2559_02365, A3U5P5)
  [GlcNAc-(1->4)-Mur2Ac(oyl-L-Ala-gamma-D-Glu-L-Lys-D-Ala-D-Ala)](n)-di-trans,octa-cis-undecaprenyl diphosphate + beta-D-GlcNAc-(1->4)-Mur2Ac(oyl-L-Ala-gamma-D-Glu-L-Lys-D-Ala-D-Ala)-di-trans,octa-cis-undecaprenyl diphosphate = [GlcNAc-(1->4)-Mur2Ac(oyl-L-Ala-gamma-D-Glu-L-Lys-D-Ala-D-Ala)](n+1)-di-trans,octa-cis-undecaprenyl diphosphate + di-trans,octa-cis-undecaprenyl diphosphate + H(+) [RHEA:23708]
Member: UDP-N-acetylmuramoyl-tripeptide--D-alanyl-D-alanine ligase (EC 6.3.2.10). Genes: murF (CA2559_05480, A3U7G8)
  D-alanyl-D-alanine + UDP-N-acetyl-alpha-D-muramoyl-L-alanyl-gamma-D-glutamyl-meso-2,6-diaminopimelate + ATP = UDP-N-acetyl-alpha-D-muramoyl-L-alanyl-gamma-D-glutamyl-meso-2,6-diaminopimeloyl-D-alanyl-D-alanine + ADP + phosphate + H(+) [RHEA:28374]
Member: phospho-N-acetylmuramoyl-pentapeptide-transferase (EC 2.7.8.13). Genes: mraY (CA2559_06535, A3U829)
  UDP-N-acetyl-alpha-D-muramoyl-L-alanyl-gamma-D-glutamyl-meso-2,6-diaminopimeloyl-D-alanyl-D-alanine + di-trans,octa-cis-undecaprenyl phosphate = di-trans,octa-cis-undecaprenyl diphospho-N-acetyl-alpha-D-muramoyl-L-alanyl-D-glutamyl-meso-2,6-diaminopimeloyl-D-alanyl-D-alanine + UMP [RHEA:28386]
Member: undecaprenyldiphospho-muramoylpentapeptide beta-N-acetylglucosaminyltransferase (EC 2.4.1.227). Genes: murG (CA2559_06520, A3U826)
  di-trans,octa-cis-undecaprenyl diphospho-N-acetyl-alpha-D-muramoyl-L-alanyl-D-glutamyl-meso-2,6-diaminopimeloyl-D-alanyl-D-alanine + UDP-N-acetyl-alpha-D-glucosamine = di-trans,octa-cis-undecaprenyl diphospho-[N-acetyl-alpha-D-glucosaminyl-(1->4)]-N-acetyl-alpha-D-muramoyl-L-alanyl-D-glutamyl-meso-2,6-diaminopimeloyl-D-alanyl-D-alanine + UDP + H(+) [RHEA:31227]
